Organism: Aegilops tauschii
Source: MapMan bin assignment (PLAZA 5.0)

Peroxidase (6):
AET5Gv20325200, AET4Gv20512200, AET2Gv20963500, AET7Gv20665600, AET2Gv20135900, AET2Gv20691000

Monodehydroascorbate reductase (3):
AET4Gv20015600 AET6Gv20692700 AET7Gv20758300

Dehydroascorbate reductase (2):
AET7Gv20486500, AET1Gv20108200

Glutathione reductase (2):
AET6Gv20903800, AET6Gv20939300

Cyt-b561 electron shuttle hemoprotein (7):
AET1Gv20431100, AET4Gv20103300, AET3Gv21188000, AET7Gv20817600, AET2Gv20828800, AET7Gv20713500, AET6Gv20620400

Metabolism (33):
AET3Gv20878400, AET4Gv20875800, AET4Gv20871000, AET4Gv20005100, AET4Gv20829900, AET4Gv20403800, AET6Gv20379400, AET5Gv20702800, AET5Gv20285200, AET5Gv20260400, AET4Gv20348200, AET7Gv20574700, AET3Gv20816800, AET7Gv20337600, AET1Gv20015700, AET4Gv20598400, AET7Gv20789600, AET4Gv20830500, AET4Gv20882900, AET7Gv21019500, AET4Gv20220400, AET1Gv20961200, AET5Gv20356000, AET5Gv20756200, AET2Gv21243200,
AET1Gv20615000, AET7Gv20238700, AET3Gv20431200, AET6Gv20206900, AET3Gv20069000, AET2Gv20060000, AET7Gv20790100, AET1Gv20613800

MapMan bin: Redox homeostasis > ascorbate-based redox regulation
Identifier: 10.5
Parent bin: Redox homeostasis
Child terms with annotated genes: Redox homeostasis > ascorbate-based redox regulation > ascorbate peroxidase (APX) (6); Redox homeostasis > ascorbate-based redox regulation > monodehydroascorbate reductase (MDAR) (3); Redox homeostasis > ascorbate-based redox regulation > dehydroascorbate reductase (DHAR) (2); Redox homeostasis > ascorbate-based redox regulation > glutathione reductase (GR) (2); Redox homeostasis > ascorbate-based redox regulation > cyt-b561 electron shuttle hemoprotein (CYBASC) (7); Redox homeostasis > ascorbate-based redox regulation > ascorbate metabolism (33)
